Aeromicrobium_sp__Leaf245_SEED_model (roschlec/phdproject): Chloroalkane and chloroalkene degradation
Organism: Aeromicrobium sp. Leaf245
3 reactions and 8 genes.
The model file names no subsystems; reactions are grouped by the subsystem or pathway that their identifiers have in BiGG, VMH, KEGG or MetaCyc, so a group may be only a fragment of its pathway.

1. trans-3-Chloro-2-propene-1-ol:NAD+ oxidoreductase (rxn14054_c0), EC 1.1.1.1
   NAD + trans-3-Chloro-2-propene-1-ol <=> NADH + H+ + 3-Chloroallyl aldehyde  (cytosol_0)
   Genes: fig|1736306.4.peg.2447 or fig|1736306.4.peg.2208 or fig|1736306.4.peg.5

2. cis-3-Chloro-2-propene-1-ol:NAD+ oxidoreductase (rxn14089_c0), EC 1.1.1.1
   NAD + cis-3-Chloro-2-propene-1-ol <=> NADH + H+ + cis-3-Chloroallyl aldehyde  (cytosol_0)
   Genes: fig|1736306.4.peg.2447 or fig|1736306.4.peg.2208 or fig|1736306.4.peg.5

3. dichloromethane chloride lyase adding H2O chloride hydrolysing formaldehyde forming (rxn00428_c0), EC 4.5.1.3
   H2O + Dichloromethane <=> Formaldehyde + 2 H+ + 2 Cl-  (cytosol_0)
   Genes: fig|1736306.4.peg.392 or fig|1736306.4.peg.2751 or fig|1736306.4.peg.2984 or fig|1736306.4.peg.2982 or fig|1736306.4.peg.2803